Fatty Acid Degradation in Maribacter sp. HTCC2170
Subsystem of KBase model GCF_000153165.2, a genome-scale metabolic model of Maribacter sp. HTCC2170. It holds 3 reactions and 5 genes.
The model file names no subsystems; reactions are grouped by the subsystem or pathway that their identifiers have in BiGG, VMH, KEGG or MetaCyc, so a group may be only a fragment of its pathway.

reaction | equation | compartment | EC | gene rule | PMID
(S)-3-Hydroxybutanoyl-CoA:NAD+ oxidoreductase | NAD + (S)-3-Hydroxybutyryl-CoA <=> NADH + H+ + Acetoacetyl-CoA | cytosol | 1.1.1.211, 1.1.1.35 | FB2170_RS14865 | -
Acetyl-CoA:acetyl-CoA C-acetyltransferase | 2 Acetyl-CoA <=> CoA + Acetoacetyl-CoA | cytosol | 2.3.1.9 | FB2170_RS14870 or (FB2170_RS15955 and FB2170_RS14870) | -
(S)-3-Hydroxybutanoyl-CoA hydro-lyase | (S)-3-Hydroxybutyryl-CoA <=> H2O + Crotonyl-CoA | cytosol | 4.2.1.-, 4.2.1.17, 4.2.1.55 | FB2170_RS15565 and FB2170_RS06325 | -

Genes: FB2170_RS14865, FB2170_RS14870, FB2170_RS15955, FB2170_RS15565, FB2170_RS06325